7-cyano-7-deazaguanine biosynthesis in Thermoanaerobaculum aquaticum

Class: Purine metabolism. Proteins placed by automatic annotation (unreviewed entries).

Member: 6-carboxytetrahydropterin synthase (EC 4.1.2.50). Genes: EG19_02225 (A0A062XSK4)
  7,8-dihydroneopterin 3'-triphosphate + H2O = 6-carboxy-5,6,7,8-tetrahydropterin + triphosphate + acetaldehyde + 2 H(+) [RHEA:27966]
Member: 7-carboxy-7-deazaguanine synthase (EC 4.3.99.3). Genes: queE (EG19_02700, A0A062XMY9)
  6-carboxy-5,6,7,8-tetrahydropterin + H(+) = 7-carboxy-7-carbaguanine + NH4(+) [RHEA:27974]
Member: 7-cyano-7-deazaguanine synthase (EC 6.3.4.20). Genes: queC (EG19_06885, A0A062XYJ6)
  7-carboxy-7-carbaguanine + NH4(+) + 2 ATP = 7-cyano-7-carbaguanine + 2 AMP + 2 diphosphate + 2 H(+) [RHEA:27982]
